A KEGG organism pathway
Organism: Yersinia frederiksenii (Prokaryotes > Bacteria > Enterobacteria > Yersinia)
Derived from the reference map by orthology, which does not show that the pathway is active here.

Genes
- ddlA (AW19_2193): D-alanine--D-alanine ligase A [K01921; EC 6.3.2.4]
- ddlB (AW19_4013): D-alanine--D-alanine ligase B [K01921; EC 6.3.2.4]
- alr (AW19_1075): alanine racemase [K01775; EC 5.1.1.1]
- alr (AW19_2852): alanine racemase [K01775; EC 5.1.1.1]
- murF (AW19_4007): UDP-N-acetylmuramoyl-tripeptide--D-alanyl-D-alanine ligase [K01929; EC 6.3.2.10]
- mraY (AW19_4008): phospho-N-acetylmuramoyl-pentapeptide-transferase [K01000; EC 2.7.8.13]
- murG (AW19_4011): undecaprenyldiphospho-muramoylpentapeptide beta-N-acetylglucosaminyltransferase [K02563; EC 2.4.1.227]

Name of this pathway: Vancomycin resistance - Yersinia frederiksenii
KEGG pathway yfr01502
Class: Human Diseases > Drug resistance: antimicrobial
